Heme O biosynthesis in Corallococcus aberystwythensis

Class: Porphyrin-containing compound metabolism. Proteins placed by automatic annotation (unreviewed entries).

Sub-pathway: heme O from protoheme
Step 1 of 1: heme o synthase (EC 2.5.1.141). Genes: cyoE (D7W81_39865, A0A3A8PFQ1)
  heme b + (2E,6E)-farnesyl diphosphate + H2O = Fe(II)-heme o + diphosphate [RHEA:28070]
